CRISPR-Cas system in Alkalitalea saponilacus SCBZ-SP2

Genome GCF_002201795.1 (Bacteroidota); 6 of 46 orthologous groups present.

- Cas3, CRISPR-Cas type I system-associated endonuclease/helicase Cas3 (COG1203): CDL62_RS10425 (WP_079559116.1, 726 aa)
- Cas2, CRISPR/Cas system-associated endoribonuclease Cas2 (COG1343): CDL62_RS10395 (WP_079559110.1, 87 aa)
- Cas4, CRISPR/Cas system-associated exonuclease Cas4, RecB family (COG1468): CDL62_RS10405 (WP_079559112.1, 170 aa)
- Cas1, CRISPR-Cas system-associated integrase Cas1 (COG1518): CDL62_RS04790 (WP_079559031.1, 306 aa), CDL62_RS10400 (WP_079559111.1, 334 aa)
- Cas6, CRISPR/Cas system endoribonuclease Cas6, RAMP superfamily (COG1583): CDL62_RS10445 (WP_079559120.1, 218 aa)
- Cas9, CRISPR-Cas system type-II protein Cas9 (COG3513): CDL62_RS04780 (WP_079559033.1, 1454 aa)
Not found in this genome: Csm5 (COG1332), Cmr4 (COG1336), Csm3 (COG1337), Cas10 (COG1353), Cmr1 (COG1367), Csm2 (COG1421), Csx1 (COG1517), Csm4 (COG1567), Cmr6 (COG1604), Cas5 (COG1688), Cmr3 (COG1769), Cas7 (COG1857), Cas3 (COG2254), Cmr5 (COG3337), Csa3 (COG3415), Cas7 (COG3649), Csm6 (COG4006), Cas4 (COG4343), Cas6a (COG5551), Cas10d (COG5930), Cas12a (COG5931), Cas3f (COG5932), Cas5f (COG5933), Cas6e (COG5934), Cas6f (COG5935), Cas7f (COG5936), Cas8a4 (COG5937), Cas8b1 (COG5938), Cas8b2 (COG5939), Cas8b3 (COG5940), Cas8c (COG5941), Cas8e (COG5942), Cas8f (COG5943), Cas8g1 (COG5944), Csb1gr7 (COG5945), Csb5gr5 (COG5946), Csc1gr5 (COG5947), Csc2gr7 (COG5948), Cse2gr11 (COG5949), Csx10gr5 (COG5950)
